One subsystem of EMBL GEMs Staphylococcus microti DSM 22147, a genome-scale metabolic model of Staphylococcus microti DSM 22147: 3 reactions and 5 genes.
The model file names no subsystems; reactions are grouped by the subsystem or pathway that their identifiers have in BiGG, VMH, KEGG or MetaCyc, so a group may be only a fragment of its pathway.

1. Hydroxyacylglutathione hydrolase, EC 3.1.2.6
   H2O + (R)-S-Lactoylglutathione => Reduced glutathione + H+ + D-Lactate  (cytosol)
   Genes: WP_044358947.1

2. Methylglyoxal synthase, EC 4.2.3.3
   Dihydroxyacetone phosphate => Methylglyoxal + Phosphate  (cytosol)
   Genes: WP_044360625.1 (can also be spontaneous)

3. Aldose reductase (methylglyoxal), EC 1.1.1.-
   H+ + Methylglyoxal + Nicotinamide adenine dinucleotide phosphate - reduced => Acetol + Nicotinamide adenine dinucleotide phosphate  (cytosol)
   Genes: WP_044358730.1 or WP_044358897.1 or WP_044360614.1

Subsystem: Methylglyoxal Metabolism